Histidine biosynthesis in Micavibrio aeruginosavorus ARL-13

Genome GCF_000226315.1 (Bdellovibrionota); 1 of 11 orthologous groups present.

- PrsA, Phosphoribosylpyrophosphate synthetase (COG0462; EC 2.7.6.1): MICA_RS04385 (WP_014102493.1, 312 aa)
  D-ribose 5-phosphate + ATP = 5-phospho-alpha-D-ribose 1-diphosphate + AMP + H(+)
Not found in this genome: HisG (COG0040), HisI2 (COG0140), HisI1 (COG0139), HisA (COG0106), HisF (COG0107), HisH (COG0118), HisB2 (COG0131), HisB1/GmhB (COG0241), HIS2 (COG1387), HisD (COG0141)
